Organism: Pontiella sulfatireligans. Proteins placed by automatic annotation (unreviewed entries).

Member: lipid IVA 3-deoxy-D-manno-octulosonic acid transferase (EC 2.4.99.12). Genes: waaA (SCARR_03327, A0A6C2ULW8)
  lipid IVA (E. coli) + CMP-3-deoxy-beta-D-manno-octulosonate = alpha-Kdo-(2->6)-lipid IVA (E. coli) + CMP + H(+) [RHEA:28066]

Pathway: LPS core biosynthesis (bacterial outer membrane biogenesis) in Pontiella sulfatireligans.
